Organism: Martelella mediterranea. Proteins placed by automatic annotation (unreviewed entries).

Member: glycerol-3-phosphate dehydrogenase [NAD(P)(+)] (EC 1.1.1.94); glycerol-3-phosphate dehydrogenase (NAD(+)) (EC 1.1.1.8). Genes: gpsA (EDC90_10049, A0A4R3NVL7)
  sn-glycerol 3-phosphate + NAD(+) = dihydroxyacetone phosphate + NADH + H(+) [RHEA:11092]
  sn-glycerol 3-phosphate + NADP(+) = dihydroxyacetone phosphate + NADPH + H(+) [RHEA:11096]

Pathway: glycerophospholipid metabolism (membrane lipid metabolism) in Martelella mediterranea.
